Organism: Caenorhabditis elegans

Inferred computationally, by protein orthology, from the curated human pathway; names of forms and residue numbers follow that pathway's proteins.

Steps in order:

Step 1. Ribosomal scanning
Inputs: ATP + 48S complex
Outputs: ADP + Pi + 48S complex
Takes place in: cytosol
Catalysed by: eIF1, translation initiation factor activity
Activators (+): ATP
Where:
  48S complex = complex of Ghost homologue of mRNA, drr-2, 43S complex, eIF4F, Ghost homologue of EIF4B
  43S complex = complex of eif-1.a, ternary complex, 40S ribosomal complex, eIF3 subunits complex
  ternary complex = complex of eIF2:GTP, Met-tRNAi
  eIF2:GTP = complex of EIF2S1:EIF2S2:EIF2S3, GTP
  EIF2S1:EIF2S2:EIF2S3 = complex of eif-2alpha, eif-2gamma, eif-2beta
  40S ribosomal complex = complex of rps-24, rps-8, rps-2, rps-6, rps-15, rps-10, Ghost homologue of 18S rRNA, rps-4, rps-14, rps-28, rps-23, rps-19, rps-29, rps-26, rps-7, rps-21, rps-5, rps-12, rps-13, rps-16, rps-20, Ghost homologue of RPS27A(77-156), rps-3, rpsa-1, rps-25, rps-9, rps-3A, rps-11, rps-15a, rps-27, rps-17, rps-18, Homologues of FAU
  Homologues of FAU = any of FAU (F52C6.2), FAU (C16C8.14), FAU (C16C8.16), FAU (C16C8.4)
  eIF3 subunits complex = complex of egl-45, eif-3.E, eif-3.G, eif-3.K, eif-3.F, eif-3.I, eif-3.H, eif-3.B, eif-3.C, eif-3.D, cif-1, eif-3.L, eif-3.j
  eIF4F = complex of ife-1, eIF4A subunits complex, ifg-1
  eIF4A subunits complex = complex of Homologues of EIF4A2, EIF4A1 (inf-1)
  Homologues of EIF4A2 = any of EIF4A2 (inf-1), EIF4A2 (F57B9.3)
References, PMID: 10364207, 9045610, 641056, 8943342, 7000367, 592399
Follows, from another pathway: Formation of translation initiation complexes containing mRNA that does not circularize
Followed by: step 2

Step 2. Start codon recognition
Inputs: EIF5 (C37C3.2) + eif-1.a + EIF2S1:EIF2S2:EIF2S3 + eIF1 + 48S complex
Outputs: EIF5 (C37C3.2) + eif-1.a + EIF2S1:EIF2S2:EIF2S3 + eIF1 + 48S complex
Takes place in: cytosol
Catalysed by: eIF1, translation initiation factor activity
References, PMID: 9732867

Members (57): C16C8.14, C16C8.16, C16C8.4, C37C3.2, F52C6.2, F57B9.3, cif-1, drr-2, egl-45, eif-1.A, eif-2alpha, eif-2beta, eif-2gamma, eif-3.B, eif-3.C, eif-3.D, eif-3.E, eif-3.F, eif-3.G, eif-3.H, eif-3.I, eif-3.J, eif-3.K, eif-3.L, ife-1, ifg-1, inf-1, rps-10, rps-11, rps-12, rps-13, rps-14, rps-15, rps-15A, rps-16, rps-17, rps-18, rps-19, rps-2, rps-20, rps-21, rps-23, rps-24, rps-25, rps-26, rps-27, rps-28, rps-29, rps-3, rps-3A, rps-4, rps-5, rps-6, rps-7, rps-8, rps-9, rpsa-1

These steps make up the pathway: Ribosomal scanning and start codon recognition
Reactome R-CEL-72702

Part of: Cap-dependent Translation Initiation

References, PMID: 9732867, 641056, 7000367, 592399